A KEGG organism pathway
Organism: Bacillus aerius (Prokaryotes > Bacteria > Bacilli > Bacillus)
Projected from a reference pathway through KEGG orthologs, so not all of it need apply to this organism.

[Reactions]
- 3-Hydroxyanthranilate => Cinnavalininate. 2 3-Hydroxyanthranilate + 4 Oxygen <=> Cinnavalininate + 2 Superoxide + 2 Hydrogen peroxide + 2 H+ (R02670, EC 1.11.1.6). Catalysed by catalase: RE735_14765.
- Indole-3-acetaldehyde => Indole-3-acetate. Indole-3-acetaldehyde + NAD+ + H2O <=> Indole-3-acetate + NADH + H+ (R02678, EC 1.2.1.3). Catalysed by aldehyde dehydrogenase (NAD+): RE735_02070, RE735_10430.
- (Indol-3-yl)acetamide => Indole-3-acetate. (Indol-3-yl)acetamide + H2O <=> Indole-3-acetate + Ammonia (R03096, EC 3.5.1.4). Catalysed by amidase: RE735_17650.
- 2-Oxoadipate => Glutaryl-CoA. 2-Oxoadipate + CoA + NAD+ <=> Glutaryl-CoA + CO2 + NADH + H+ (R01933, EC 1.2.1.-). Catalysed by dihydrolipoyl dehydrogenase: lpdA (RE735_08975), lpdA (RE735_12555), lpdA (RE735_13475); 2-oxoglutarate dehydrogenase E2 component (dihydrolipoamide succinyltransferase): odhB (RE735_10410).
- Acetoacetyl-CoA => Acetyl-CoA. 2 Acetyl-CoA <=> CoA + Acetoacetyl-CoA (R00238, EC 2.3.1.9). Catalysed by acetyl-CoA C-acetyltransferase: RE735_02400.
- 5-Hydroxyindoleacetaldehyde => 5-Hydroxyindoleacetate. 5-Hydroxyindoleacetaldehyde + NAD+ + H2O <=> 5-Hydroxyindoleacetate + H+ + NADH (R04903, EC 1.2.1.3). Catalysed by aldehyde dehydrogenase (NAD+): RE735_02070, RE735_10430.

This pathway is Tryptophan metabolism - Bacillus aerius.
KEGG pathway baei00380
Class: Metabolism > Amino acid metabolism
